A KEGG organism pathway
Organism: Flavobacterium cupriresistens (Prokaryotes > Bacteria > Bacteroidota > Flavobacterium)
Genes are placed on KEGG's reference pathway by orthology. The organism may not use every step.

## Reaction sequence 1 (genes listed for only part of it)
1. L-Aspartate => 4-Phospho-L-aspartate. ATP + L-Aspartate <=> ADP + 4-Phospho-L-aspartate (R00480, EC 2.7.2.4). Catalysed by aspartate kinase: LNP23_02785; bifunctional aspartokinase / homoserine dehydrogenase 1: LNP23_07300, thrA (LNP23_07315), thrA (LNP23_13435).
2. 4-Phospho-L-aspartate => L-Aspartate 4-semialdehyde. L-Aspartate 4-semialdehyde + Orthophosphate + NADP+ <=> 4-Phospho-L-aspartate + NADPH + H+ (R02291, EC 1.2.1.11). Catalysed by aspartate-semialdehyde dehydrogenase: LNP23_06415.
3. L-Aspartate 4-semialdehyde <=> L-Homoserine. L-Homoserine + NAD+ <=> L-Aspartate 4-semialdehyde + NADH + H+ (R01773, EC 1.1.1.3). Catalysed by bifunctional aspartokinase / homoserine dehydrogenase 1: LNP23_07300, thrA. Alternatively: L-Homoserine + NADP+ <=> L-Aspartate 4-semialdehyde + NADPH + H+ (R01775, EC 1.1.1.3). Catalysed by bifunctional aspartokinase / homoserine dehydrogenase 1: LNP23_07300, thrA.
4. L-Homoserine <=> O-Succinyl-L-homoserine. Reaction R01777. No gene is listed for this step.
5. O-Succinyl-L-homoserine => L-Cystathionine. Reaction R03260. No gene is listed for this step.
6. From the product of step 3: L-Homoserine => O-Phospho-L-homoserine. ATP + L-Homoserine <=> ADP + O-Phospho-L-homoserine (R01771, EC 2.7.1.39). Catalysed by homoserine kinase: LNP23_13430.
7. O-Phospho-L-homoserine => L-Cystathionine. Reaction R13363. No gene is listed for this step.
8. L-Cystathionine => L-Homocysteine. L-Cystathionine + H2O <=> L-Homocysteine + Ammonia + Pyruvate (R01286, EC 4.4.1.13). Catalysed by cysteine-S-conjugate beta-lyase: LNP23_03410.
9. L-Homocysteine => L-Methionine. 5-Methyltetrahydrofolate + L-Homocysteine <=> Tetrahydrofolate + L-Methionine (R00946, EC 2.1.1.13). Catalysed by 5-methyltetrahydrofolate--homocysteine methyltransferase: metH (LNP23_07410). Alternatively: 5-Methyltetrahydropteroyltri-L-glutamate + L-Homocysteine <=> Tetrahydropteroyltri-L-glutamate + L-Methionine (R04405, EC 2.1.1.14). Catalysed by 5-methyltetrahydropteroyltriglutamate--homocysteine methyltransferase: metE (LNP23_07470), LNP23_16460.

## Reaction sequence 2 (genes listed for only part of it)
1. L-Methionine => S-Adenosyl-L-methionine. Orthophosphate + Diphosphate + S-Adenosyl-L-methionine <=> ATP + L-Methionine + H2O (R00177, EC 2.5.1.6). Catalysed by S-adenosylmethionine synthetase: metK (LNP23_07275).
2. S-Adenosyl-L-methionine => S-Adenosyl-L-homocysteine. Reaction R04858. No gene is listed for this step.
3. S-Adenosyl-L-homocysteine => L-Homocysteine. S-Adenosyl-L-homocysteine + H2O <=> Adenosine + L-Homocysteine (R00192, EC 3.13.2.1). Catalysed by adenosylhomocysteinase: ahcY (LNP23_07760).
4. L-Serine + L-Homocysteine => L-Cystathionine. L-Serine + L-Homocysteine <=> L-Cystathionine + H2O (R01290, EC 4.2.1.22). Catalysed by cystathionine beta-synthase: LNP23_09810, LNP23_13345.

## Further reactions
S-Adenosyl-L-methionine => S-Adenosylmethioninamine. S-Adenosyl-L-methionine + H+ <=> S-Adenosylmethioninamine + CO2 (R00178, EC 4.1.1.50). Catalysed by S-adenosylmethionine decarboxylase: LNP23_06185.
S-Adenosylmethioninamine => 5'-Methylthioadenosine. S-Adenosylmethioninamine + Putrescine <=> 5'-Methylthioadenosine + Spermidine (R01920, EC 2.5.1.16). Catalysed by spermidine synthase: LNP23_06200.
5'-Methylthioadenosine => 5-Methylthio-D-ribose. 5'-Methylthioadenosine + H2O <=> Adenine + 5-Methylthio-D-ribose (R01401, EC 3.2.2.9). Catalysed by adenosylhomocysteine nucleosidase: LNP23_16980.
S-Adenosyl-L-homocysteine => S-Ribosyl-L-homocysteine. S-Adenosyl-L-homocysteine + H2O <=> S-Ribosyl-L-homocysteine + Adenine (R00194, EC 3.2.2.9). Catalysed by adenosylhomocysteine nucleosidase: LNP23_16980.
L-Serine <=> O-Acetyl-L-serine. L-Serine + Acetyl-CoA <=> O-Acetyl-L-serine + CoA (R00586, EC 2.3.1.30). Catalysed by serine O-acetyltransferase: LNP23_13065.
L-Methionine => Methanethiol. L-Methionine + H2O <=> Methanethiol + Ammonia + 2-Oxobutanoate (R00654, EC 4.4.1.11). Catalysed by methionine-gamma-lyase: LNP23_11120.
Methanethiol => L-Methionine. O-Acetyl-L-homoserine + Methanethiol <=> L-Methionine + Acetate (R00651, EC 2.5.1.49). Catalysed by O-acetylhomoserine (thiol)-lyase: LNP23_07295.
O-Acetyl-L-homoserine => L-Homocysteine. O-Acetyl-L-homoserine + Hydrogen sulfide <=> L-Homocysteine + Acetate (R01287, EC 2.5.1.49). Catalysed by O-acetylhomoserine (thiol)-lyase: LNP23_07295.
O-Acetyl-L-homoserine => L-Homocysteine. O-Acetyl-L-homoserine + Thiosulfate + Thioredoxin + H+ <=> L-Homocysteine + Sulfite + Thioredoxin disulfide + Acetate (R02026). Catalysed by O-acetylhomoserine (thiol)-lyase: LNP23_07295.
2-Oxobutanoate <=> (S)-2-Aminobutanoate. (S)-2-Aminobutanoate + 2-Oxoglutarate <=> 2-Oxobutanoate + L-Glutamate (R10991, EC 2.6.1.42). Catalysed by branched-chain amino acid aminotransferase: LNP23_00800, LNP23_20735.
O-Succinyl-L-homoserine => L-Homocysteine. O-Succinyl-L-homoserine + Hydrogen sulfide <=> L-Homocysteine + Succinate (R01288, EC 2.5.1.-). Catalysed by O-succinylhomoserine sulfhydrylase: LNP23_07335.
L-Cysteine <=> Pyruvate. L-Cysteine + H2O <=> Hydrogen sulfide + Pyruvate + Ammonia (R00782, EC 4.4.1.13). Catalysed by cysteine-S-conjugate beta-lyase: LNP23_03410.
3-Sulfino-L-alanine => 3-Sulfinylpyruvate. 3-Sulfino-L-alanine + 2-Oxoglutarate <=> 3-Sulfinylpyruvate + L-Glutamate (R02619, EC 2.6.1.1). Catalysed by aspartate aminotransferase: LNP23_08580, LNP23_11835.
Mercaptopyruvate => Pyruvate. Mercaptopyruvate + Thioredoxin <=> Hydrogen sulfide + Pyruvate + Thioredoxin disulfide (R03105, EC 2.8.1.2). Catalysed by thiosulfate/3-mercaptopyruvate sulfurtransferase: LNP23_13660.
L-Cysteine <=> Mercaptopyruvate. L-Cysteine + 2-Oxoglutarate <=> Mercaptopyruvate + Glutamate (R00896, EC 2.6.1.1). Catalysed by aspartate aminotransferase: LNP23_08580, LNP23_11835.
L-Cysteate <=> 3-Sulfopyruvate. L-Cysteate + 2-Oxoglutarate <=> 3-Sulfopyruvate + L-Glutamate (R02433, EC 2.6.1.1). Catalysed by aspartate aminotransferase: LNP23_08580, LNP23_11835.
L-Cysteine <=> D-Cysteine (R00903, EC 5.1.1.10). Catalysed by amino-acid racemase: LNP23_11415.
L-Cystine => Thiocysteine. L-Cystine + H2O <=> Pyruvate + Ammonia + Thiocysteine (R02408, EC 4.4.1.13). Catalysed by cysteine-S-conjugate beta-lyase: LNP23_03410.
L-Serine => Dehydroalanine. L-Serine <=> Dehydroalanine + H2O (R00590, EC 4.3.1.17). Catalysed by L-serine dehydratase: LNP23_20390.
O-Phospho-L-serine <=> 3-Phosphonooxypyruvate. O-Phospho-L-serine + 2-Oxoglutarate <=> 3-Phosphonooxypyruvate + L-Glutamate (R04173, EC 2.6.1.52). Catalysed by phosphoserine aminotransferase: serC (LNP23_12895).
3-Phosphonooxypyruvate <=> 3-Phospho-D-glycerate. 3-Phospho-D-glycerate + NAD+ <=> 3-Phosphonooxypyruvate + NADH + H+ (R01513, EC 1.1.1.95). Catalysed by D-3-phosphoglycerate dehydrogenase / 2-oxoglutarate reductase: LNP23_03950, LNP23_12890.
O-Acetyl-L-serine => S-Sulfo-L-cysteine. O-Acetyl-L-serine + Thiosulfate <=> S-Sulfo-L-cysteine + Acetate (R03132, EC 2.5.1.144). Catalysed by S-sulfo-L-cysteine synthase (O-acetyl-L-serine-dependent): cysM (LNP23_13060).
L-Methionine S-oxide => L-Methionine. L-Methionine + Thioredoxin disulfide + H2O <=> L-Methionine S-oxide + Thioredoxin (R02025, EC 1.8.4.14). Catalysed by L-methionine (R)-S-oxide reductase: LNP23_07080.
(2R)-3-Sulfolactate <=> 3-Sulfopyruvate. (2R)-3-Sulfolactate + NAD+ <=> 3-Sulfopyruvate + NADH + H+ (R07136, EC 1.1.1.37). Catalysed by malate dehydrogenase: mdh (LNP23_11790).

Name of this pathway: Cysteine and methionine metabolism - Flavobacterium cupriresistens
KEGG pathway fcg00270
Class: Metabolism > Amino acid metabolism

Cysteine and methionine are sulfur-containing amino acids. Cysteine is synthesized from serine through different pathways in different organism groups. In bacteria and plants, cysteine is converted from serine (via acetylserine) by transfer of hydrogen sulfide. In animals, methionine-derived homocysteine is used as sulfur source and its condensation product with serine (cystathionine) is converted to cysteine. Cysteine is metabolized to pyruvate in multiple routes. Methionine is an essential amino acid, which animals cannot synthesize. In bacteria and plants, methionine is synthesized from aspartate. S-Adenosylmethionine (SAM), synthesized from methionine and ATP, is a methyl group donor in many important transfer reactions including DNA methylation for regulation of gene expression. SAM may also be used to regenerate methionine in the methionine salvage pathway.
